Pathway: Insulin signaling pathway - Danio rerio (zebrafish)
KEGG pathway dre04910
Organism: Danio rerio (zebrafish) (Eukaryotes > Animals > Fishes > Cypriniformes)
Genes are placed on KEGG's reference pathway by orthology. The organism may not use every step.
Class: Organismal Systems > Endocrine system

Insulin binding to its receptor results in the tyrosine phosphorylation of insulin receptor substrates (IRS) by the insulin receptor tyrosine kinase (INSR). This allows association of IRSs with the regulatory subunit of phosphoinositide 3-kinase (PI3K). PI3K activates 3-phosphoinositide-dependent protein kinase 1 (PDK1), which activates Akt, a serine kinase. Akt in turn deactivates glycogen synthase kinase 3 (GSK-3), leading to activation of glycogen synthase (GYS) and thus glycogen synthesis. Activation of Akt also results in the translocation of GLUT4 vesicles from their intracellular pool to the plasma membrane, where they allow uptake of glucose into the cell. Akt also leads to mTOR-mediated activation of protein synthesis by eIF4 and p70S6K. The translocation of GLUT4 protein is also elicited through the CAP/Cbl/TC10 pathway, once Cbl is phosphorylated by INSR. Other signal transduction proteins interact with IRS including GRB2. GRB2 is part of the cascade including SOS, RAS, RAF and MEK that leads to activation of mitogen-activated protein kinase (MAPK) and mitogenic responses in the form of gene transcription. SHC is another substrate of INSR. When tyrosine phosphorylated, SHC associates with GRB2 and can thus activate the RAS/MAPK pathway independently of IRS-1.

Interactions and regulation
sorbs1 binds flot1b group (flot1b, flot2a, flot2b, flot1a).
rapgef1b/rapgef1a binds cbl/cblb.
rapgef1b/rapgef1a activates rhoq.
crk/crkl activates rhoq.
exoc7 binds rhoq.
trip10a binds rhoq.
socs1b group (socs1b, socs3a, socs3b, socs1a, socs2, socs4) inhibits insra/insrb by dephosphorylation.
insra/insrb activates sh2b2, cbl/cblb, shc3/shc1/shc2 and irs4a group (irs4a, irs2a, irs1, irs2b, irs4b) by phosphorylation.
sh2b2 activates and inhibits cbl/cblb.
irs4a group activates grb2b/grb2a and pik3r3b group (pik3r3b, pik3cb, pik3cd, pik3r2, pik3r1, pik3ca, zgc:158659).
pik3r3b group activates prkci/prkcz, pdpk1b/pdpk1a and the complex of rptor + mtor via Phosphatidylinositol-3,4,5-trisphosphate.
prkci/prkcz acts indirectly on srebf1.
srebf1 indirectly activates acacb/acaca, fasn and hkdc1 group (hkdc1, hk2, hk1, gck).
pdpk1b/pdpk1a activates akt3b group (akt3b, akt1, akt2, akt2l, akt3a) and rps6kb1b/rps6kb1a by phosphorylation.
pdpk1b/pdpk1a activates prkci/prkcz by phosphorylation.
akt3b group activates pde3b and the complex of rptor + mtor by phosphorylation.
akt3b group inhibits foxo1b/foxo1a, gsk3ba/gsk3bb, bada/badb and tsc2 by phosphorylation.
akt3b group acts indirectly on ppp1r3ab group (ppp1r3ab, ppp1cb, ppp1r3b, ppp1cab, ppp1cbl, ppp1r3cb, ppp1r3c2b, ppp1caa, ppp1r3ca, ppp1r3db, ppp1cc, ppp1r3da, 101883751 [PPP1R3]).
gsk3ba/gsk3bb inhibits gys2/gys1 by phosphorylation.
gys2/gys1 activates Starch.
foxo1b/foxo1a dissociates from ppargc1a.
foxo1b/foxo1a induces expression of g6pc1b group (g6pc1b, g6pc1a.1, g6pc1a.2, g6pc3), fbp1b/fbp1a/fbp2 and pck1/pck2.
ppp1r3ab group inhibits calml4b group (calml4b, calm2b, calm3b, calm3a, calm2a, calm1b, phkg2, calm1a, phkg1b, phka2, calml4a, phkg1a, phkb, phka1a) by dephosphorylation.
ppp1r3ab group activates gys2/gys1 by dephosphorylation.
calml4b group activates pygmb group (pygmb, pygb, pygl, pygma) by phosphorylation.
pygmb group inhibits Starch.
pde3b inhibits 3',5'-Cyclic AMP.
3',5'-Cyclic AMP activates prkar2b group (prkar2b, prkacba, prkar2ab, prkacab, prkar1aa, prkar1ab, prkar2aa, prkacbb, prkacaa, prkar1b).
prkar2b group activates lipeb/lipea by phosphorylation.
The complex of rptor + mtor activates rps6kb1b/rps6kb1a by phosphorylation.
The complex of rptor + mtor inhibits eif4ebp1 by phosphorylation.
eif4ebp1 inhibits eif4e1b group (eif4e1b, eif4e2rs1, eif4eb, eif4e2, eif4e1c, eif4ea).
rps6kb1b/rps6kb1a activates rps6.
grb2b/grb2a activates sos1/sos2.
sos1/sos2 activates nras group (nras, kras, hrasa, hrasb, zgc:55558).
nras group activates raf1a group (raf1a, araf, braf, raf1b).
raf1a group activates map2k2b/map2k1/map2k2a by phosphorylation.
map2k2b/map2k1/map2k2a activates mapk1/mapk3 by phosphorylation.
mapk1/mapk3 activates mknk2a/mknk2b/mknk1 and elk1 by phosphorylation.
mknk2a/mknk2b/mknk1 activates eif4e1b group by phosphorylation.
shc3/shc1/shc2 activates grb2b/grb2a.
ptpn1 inhibits insra/insrb and irs4a group by dephosphorylation.
inppl1a/inppl1b inhibits Phosphatidylinositol-3,4,5-trisphosphate.
inpp5a/inpp5l inhibits Phosphatidylinositol-3,4,5-trisphosphate.
prkaa1 group (prkaa1, prkab2, prkab1b, prkag1, prkab1a, prkag3a, prkag2b, prkag2a, prkaa2, prkag3b) inhibits acacb/acaca by phosphorylation.
ins/insb/LOC100534937 activates insra/insrb.
mapk9 group (mapk9, mapk8a, mapk10, mapk8b) inhibits irs4a group by phosphorylation.
ikbkb inhibits irs4a group by phosphorylation.
ptprfa/ptprfb inhibits insra/insrb and irs4a group by dephosphorylation.
ptprfa/ptprfb acts indirectly on shc3/shc1/shc2.
The complex of tsc2 + tsc1b/tsc1a inhibits rheb/rhebl1.
rheb/rhebl1 activates the complex of rptor + mtor.

Genes
pik3r3b (100000252): phosphoinositide-3-kinase, regulatory subunit 3b (gamma) [K02649]
g6pc1b (100000750): Glucose-6-phosphatase b [K01084; EC 3.1.3.9]
prkaa1 (100001198): 5'-AMP-activated protein kinase catalytic subunit alpha-1 [K07198; EC 2.7.11.31]
ppp1r3ab (100001260): protein phosphatase 1 regulatory subunit 3A [K07189]
map2k2b (100002225): dual specificity mitogen-activated protein kinase kinase 2b [K04369; EC 2.7.12.2]
pik3cb (100002263): phosphatidylinositol 4,5-bisphosphate 3-kinase catalytic subunit beta isoform isoform X1 [K00922; EC 2.7.1.153]
sorbs1 (100002756): sorbin and SH3 domain-containing protein 1 isoform X5 [K06086]
ppp1cb (100003223): serine/threonine-protein phosphatase PP1-beta catalytic subunit [K06269; EC 3.1.3.16]
socs1b (100007521): suppressor of cytokine signaling 1b [K04694]
mapk9 (100149273): mitogen-activated protein kinase 9 [K04440; EC 2.7.11.24]
akt3b (100149794): RAC-gamma serine/threonine-protein kinase [K04456; EC 2.7.11.1]
prkab2 (100170795): 5'-AMP-activated protein kinase subunit beta-2 [K07199]
calml4b (100321746): calmodulin-like protein 4 [K02183]
irs4a (100329897): insulin receptor substrate 2-B [K07187]
tsc1b (100330617): TSC complex subunit 1b [K07206]
prkar2b (100331387): cAMP-dependent protein kinase type II-beta regulatory subunit [K04739]
shc3 (100332111): SHC-transforming protein 3 [K17448]
LOC100534937 (100534937): LOW QUALITY PROTEIN: insulin [K04526]
sh2b2 (100535524): SH2B adapter protein 2 [K07193]
101883751: protein phosphatase 1 regulatory subunit 3E-like [K07189]
inpp5a (101884438): inositol polyphosphate-5-phosphatase A [K01106; EC 3.1.3.56]
akt1 (101910198): RAC-alpha serine/threonine-protein kinase [K04456; EC 2.7.11.1]
prkci (117507): protein kinase C iota type [K06069; EC 2.7.11.13]
ptprfa (140819): protein tyrosine phosphatase receptor type Fa precursor [K05695; EC 3.1.3.48]
calm2b (192322): calmodulin 2b, (phosphorylase kinase, delta) [K02183]
flot1b (245697): flotillin-1b [K07192]
flot2a (245698): flotillin-2a [K07192]
insra (245699): insulin receptor a precursor [K04527; EC 2.7.10.1]
insrb (245700): insulin receptor b precursor [K04527; EC 2.7.10.1]
fbp1b (282672): fructose-1,6-bisphosphatase 1b [K03841; EC 3.1.3.11]
ptpn1 (30081): tyrosine-protein phosphatase non-receptor type 1 [K05696; EC 3.1.3.48]
ins (30262): insulin preproprotein [K04526]
nras (30380): GTPase NRas [K07828]
gsk3ba (30654): glycogen synthase kinase-3 beta [K03083; EC 2.7.11.26]
raf1a (30716): Raf-1 proto-oncogene, serine/threonine kinase a [K04366; EC 2.7.11.1]
eif4e1b (30738): eukaryotic translation initiation factor 4E-1B [K03259]
hkdc1 (321224): hexokinase HKDC1 [K00844; EC 2.7.1.1]
calm3b (321808): calmodulin 3b (phosphorylase kinase, delta) [K02183]
shc1 (323818): SHC-transforming protein 1 isoform X3 [K06279]
mtor (324254): serine/threonine-protein kinase mTOR [K07203; EC 2.7.11.1]
inppl1a (325179): phosphatidylinositol 3,4,5-trisphosphate 5-phosphatase 2A [K15909; EC 3.1.3.86]
ppp1r3b (327285): protein phosphatase 1 regulatory subunit 3B [K07189]
ppp1cab (327301): protein phosphatase 1, catalytic subunit, alpha isozyme B [K06269; EC 3.1.3.16]
calm3a (327379): calmodulin 3a (phosphorylase kinase, delta) [K02183]
rhoq (327510): rho-related GTP-binding protein RhoQ [K07194]
mknk2a (334167): MAP kinase-interacting serine/threonine-protein kinase 2a [K04372; EC 2.7.11.1]
ppp1cbl (334597): protein phosphatase 1, catalytic subunit, beta isoform, like [K06269; EC 3.1.3.16]
fbp1a (335231): fructose-1,6-bisphosphatase 1a [K03841; EC 3.1.3.11]
prkab1b (335232): 5'-AMP-activated protein kinase subunit beta-1b [K07199]
socs3a (335409): suppressor of cytokine signaling 3a [K04696]
calm2a (336121): calmodulin 2a (phosphorylase kinase, delta) [K02183]
tsc1a (337167): TSC complex subunit 1a isoform X1 [K07206]
mapk1 (360144): mitogen-activated protein kinase 1 [K04371; EC 2.7.11.24]
calm1b (368217): calmodulin-1b [K02183]
inppl1b (368433): inositol polyphosphate phosphatase-like 1b [K15909; EC 3.1.3.86]
gys2 (373082): glycogen [starch] synthase, liver [K00693; EC 2.4.1.11]
mknk2b (373121): MAP kinase-interacting serine/threonine-protein kinase 2b [K04372; EC 2.7.11.1]
pck1 (378727): phosphoenolpyruvate carboxykinase, cytosolic [GTP] [K01596; EC 4.1.1.32]
akt2 (378972): RAC-beta serine/threonine-protein kinase [K04456; EC 2.7.11.1]
zgc:55558 (393228): GTPase KRas [K07827]
irs2a (393285): insulin receptor substrate 2a [K07187]
pygmb (393444): phosphorylase, glycogen, muscle b [K00688; EC 2.4.1.1]
flot2b (393612): flotillin-2b [K07192]
rheb (393702): GTP-binding protein Rheb [K07208]
eif4e2rs1 (393732): eukaryotic translation initiation factor 4E family member 2 related sequence 1 isoform X2 [K03259]
ppp1r3cb (393807): protein phosphatase 1 regulatory subunit 3C-B [K07189]
phkg2 (393937): phosphorylase b kinase gamma catalytic chain, liver/testis isoform [K00871; EC 2.7.11.19]
prkacba (393998): protein kinase, cAMP-dependent, catalytic, beta a [K04345; EC 2.7.11.11]
rapgef1b (394101): rap guanine nucleotide exchange factor 1b [K06277]
gys1 (394155): glycogen [starch] synthase, muscle [K00693; EC 2.4.1.11]
pik3cd (394174): phosphatidylinositol 4,5-bisphosphate 3-kinase catalytic subunit delta isoform [K00922; EC 2.7.1.153]
mapk3 (399480): mitogen-activated protein kinase 3 [K04371; EC 2.7.11.24]
pdpk1b (403000): 3-phosphoinositide-dependent protein kinase 1 [K06276; EC 2.7.11.1]
pygb (403051): glycogen phosphorylase, brain form [K00688; EC 2.4.1.1]
araf (403063): serine/threonine-protein kinase A-Raf [K08845; EC 2.7.11.1]
braf (403065): serine/threonine-protein kinase B-raf isoform 1 [K04365; EC 2.7.11.1]
akt2l (403146): v-akt murine thymoma viral oncogene homolog 2, like [K04456; EC 2.7.11.1]
pik3r2 (404211): phosphatidylinositol 3-kinase regulatory subunit beta isoform X1 [K02649]
prkar2ab (405894): protein kinase, cAMP-dependent, regulatory, type II, alpha, B [K04739]
grb2b (406308): growth factor receptor-bound protein 2b [K04364]
hk2 (406339): hexokinase-2 [K00844; EC 2.7.1.1]
rps6kb1b (406349): ribosomal protein S6 kinase beta-1 [K04688; EC 2.7.11.1]
prkag1 (406440): 5'-AMP-activated protein kinase subunit gamma-1 [K07200]
ppp1r3c2b (406459): Protein phosphatase 1 regulatory subunit 3C-B-like [K07189]
pck2 (406473): phosphoenolpyruvate carboxykinase [GTP], mitochondrial [K01596; EC 4.1.1.32]
socs3b (406596): suppressor of cytokine signaling 3b [K04696]
calm1a (406660): calmodulin-1a [K02183]
exoc7 (406723): exocyst complex component 7 [K07195]
map2k1 (406728): dual specificity mitogen-activated protein kinase kinase 1 [K04368; EC 2.7.12.2]
hk1 (406791): hexokinase-1 [K00844; EC 2.7.1.1]
ppp1caa (407980): protein phosphatase 1, catalytic subunit, alpha isozyme A [K06269; EC 3.1.3.16]
ppp1r3ca (436649): protein phosphatase 1, regulatory subunit 3Ca [K07189]
prkab1a (436905): 5'-AMP-activated protein kinase subunit beta-1a [K07199]
rps6 (445028): small ribosomal subunit protein eS6 [K02991]
socs1a (445073): suppressor of cytokine signaling 1a isoform X1 [K04694]
prkacab (445076): cAMP-dependent protein kinase catalytic subunit alpha [K04345; EC 2.7.11.11]
g6pc1a.1 (445118): glucose-6-phosphatase a, catalytic subunit, tandem duplicate 1 isoform 1 [K01084; EC 3.1.3.9]
crk (445234): adapter molecule crk [K04438]
kras (445289): GTPase KRas isoform 1 [K07827]
fbp2 (445505): fructose-1,6-bisphosphatase isozyme 2 [K03841; EC 3.1.3.11]
cbl (492364): E3 ubiquitin-protein ligase CBL [K04707; EC 2.3.2.27]
trip10a (492762): cdc42-interacting protein 4 homolog [K07196]
grb2a (493609): growth factor receptor-bound protein 2a [K04364]
eif4eb (493617): eukaryotic translation initiation factor 4eb [K03259]
pygl (493916): glycogen phosphorylase, liver form [K00688; EC 2.4.1.1]
prkar1aa (494533): cAMP-dependent protein kinase type I-alpha regulatory subunit [K04739]
eif4e2 (541523): eukaryotic translation initiation factor 4E type 2 isoform X1 [K03259]
hrasa (550286): HRas proto-oncogene, GTPase a [K02833]
prkar1ab (550427): protein kinase, cAMP-dependent, regulatory, type I, alpha (tissue specific extinguisher 1) b [K04739]
eif4e1c (550549): eukaryotic translation initiation factor 4E family member 1c [K03259]
prkag3a (553319): 5'-AMP-activated protein kinase subunit gamma-1 isoform X1 [K07200]
ppargc1a (553418): peroxisome proliferator-activated receptor gamma coactivator 1-alpha isoform X3 [K07202]
pygma (553655): glycogen phosphorylase, muscle form [K00688; EC 2.4.1.1]
hrasb (553656): HRas proto-oncogene, GTPase b [K02833]
phkg1b (554046): phosphorylase kinase, gamma 1b (muscle) [K00871; EC 2.7.11.19]
prkcz (555737): protein kinase C zeta type [K18952; EC 2.7.11.13]
mknk1 (555974): MAP kinase-interacting serine/threonine-protein kinase 1 [K04372; EC 2.7.11.1]
prkar2aa (556042): protein kinase, cAMP-dependent, regulatory, type II, alpha A [K04739]
phka2 (556199): phosphorylase b kinase regulatory subunit alpha, liver isoform isoform X2 [K07190]
acacb (556236): acetyl-CoA carboxylase 2 isoform X1 [K01946; EC 6.4.1.2, 6.3.4.14, 2.1.3.15]
cblb (556277): E3 ubiquitin-protein ligase CBL-B [K22517; EC 2.3.2.27]
sos1 (556286): son of sevenless homolog 1 [K03099]
crkl (556443): crk-like protein [K04438]
raf1b (557109): RAF proto-oncogene serine/threonine-protein kinase [K04366; EC 2.7.11.1]
pik3r1 (557176): phosphatidylinositol 3-kinase regulatory subunit alpha [K02649]
gsk3bb (557882): glycogen synthase kinase 3 beta, genome duplicate b [K03083; EC 2.7.11.26]
lipeb (557893): hormone-sensitive lipase isoform X1 [K07188; EC 3.1.1.79]
rapgef1a (558635): rap guanine nucleotide exchange factor 1 isoform X1 [K06277]
fasn (559001): fatty acid synthase isoform X1 [K00665; EC 2.3.1.85]
irs1 (559281): insulin receptor substrate 1 [K16172]
acaca (559403): acetyl-CoA carboxylase 1 isoform X5 [K11262; EC 6.4.1.2, 6.3.4.14, 2.1.3.15]
calml4a (560151): calmodulin-like protein 4a [K02183]
rptor (560455): regulatory-associated protein of mTOR isoform X1 [K07204]
akt3a (560549): RAC-gamma serine/threonine-protein kinase [K04456; EC 2.7.11.1]
flot1a (561345): flotillin-1a [K07192]
sos2 (561670): son of sevenless homolog 2 [K03099]
pik3ca (561737): phosphatidylinositol 4,5-bisphosphate 3-kinase catalytic subunit alpha isoform [K00922; EC 2.7.1.153]
shc2 (562011): SHC-transforming protein 2 [K17447]
socs2 (562062): suppressor of cytokine signaling 2 [K04695]
rps6kb1a (562242): ribosomal protein S6 kinase beta-1 [K04688; EC 2.7.11.1]
mapk8a (562720): mitogen-activated protein kinase 8 [K04440; EC 2.7.11.24]
prkacbb (563147): protein kinase, cAMP-dependent, catalytic, beta b [K04345; EC 2.7.11.11]
g6pc1a.2 (563180): glucose-6-phosphatase catalytic subunit 1 [K01084; EC 3.1.3.9]
map2k2a (563181): dual specificity mitogen-activated protein kinase kinase 2a [K04369; EC 2.7.12.2]
pde3b (563432): cGMP-inhibited 3',5'-cyclic phosphodiesterase B [K13296; EC 3.1.4.17]
ikbkb (563560): inhibitor of nuclear factor kappa-B kinase subunit beta [K07209; EC 2.7.11.10]
prkacaa (564064): protein kinase, cAMP-dependent, catalytic, alpha, genome duplicate a [K04345; EC 2.7.11.11]
bada (564921): bcl2-associated agonist of cell death isoform X1 [K02158]
phkg1a (565379): phosphorylase kinase, gamma 1a (muscle) [K00871; EC 2.7.11.19]
insb (566735): preproinsulin b precursor [K04526]
ppp1r3db (567375): protein phosphatase 1, regulatory subunit 3Db [K07189]
tsc2 (567524): tuberin [K07207]
elk1 (567895): ETS domain-containing protein Elk-1 [K04375]
foxo1b (567969): forkhead box protein O1-B [K07201]
prkag2b (568316): 5'-AMP-activated protein kinase subunit gamma-1 isoform X2 [K07200]
lipea (568368): lipase, hormone-sensitive a [K07188; EC 3.1.1.79]
mapk10 (569698): mitogen-activated protein kinase 10 isoform 1x [K04440; EC 2.7.11.24]
phkb (569706): phosphorylase b kinase regulatory subunit beta isoform X1 [K07190]
prkag2a (570761): 5'-AMP-activated protein kinase subunit gamma-2a isoform 2 [K07200]
ppp1cc (571753): serine/threonine-protein phosphatase PP1-gamma catalytic subunit A [K06269; EC 3.1.3.16]
irs2b (572001): insulin receptor substrate 2 [K07187]
prkaa2 (572074): 5'-AMP-activated protein kinase catalytic subunit alpha-2 [K07198; EC 2.7.11.31]
phka1a (572183): phosphorylase b kinase regulatory subunit alpha, skeletal muscle isoform isoform X1 [K07190]
badb (58100): BCL2 associated agonist of cell death b isoform 1 [K02158]
inpp5l (641571): inositol polyphosphate-5-phosphatase A [K01106; EC 3.1.3.56]
mapk8b (65236): mitogen-activated protein kinase 8 [K04440; EC 2.7.11.24]
prkag3b (678619): 5'-AMP-activated protein kinase subunit gamma-3b [K07200]
gck (751668): hexokinase-4 [K12407; EC 2.7.1.2]
prkar1b (767685): cAMP-dependent protein kinase type I-beta regulatory subunit [K04739]
rhebl1 (767781): Ras homolog, mTORC1 binding like 1 [K07208]
foxo1a (768121): forkhead box protein O1-A [K07201]
pdpk1a (768202): 3-phosphoinositide-dependent protein kinase 1a precursor [K06276; EC 2.7.11.1]
g6pc3 (790919): glucose-6-phosphatase 3 [K01084; EC 3.1.3.9]
zgc:158659 (791141): uncharacterized protein isoform X1 [K00922; EC 2.7.1.153]
srebf1 (793274): sterol regulatory element-binding protein 1 [K07197]
eif4ea (79380): eukaryotic translation initiation factor 4E-1A [K03259]
irs4b (794462): LOW QUALITY PROTEIN: insulin receptor substrate 2-B-like [K07187]
socs4 (797891): suppressor of cytokine signaling 4 [K04697]
ppp1r3da (799144): protein phosphatase 1, regulatory subunit 3Da [K07189]
eif4ebp1 (799566): eukaryotic translation initiation factor 4E-binding protein 1 [K07205]
ptprfb (799867): receptor-type tyrosine-protein phosphatase F precursor [K05695; EC 3.1.3.48]

Compounds on the reference map, across all species
D-Glucose; Starch; 3',5'-Cyclic AMP; Phosphatidylinositol-3,4,5-trisphosphate

Related pathways
Glycolysis / Gluconeogenesis; Fatty acid biosynthesis; Starch and sucrose metabolism; MAPK signaling pathway; Phosphatidylinositol signaling system; Apoptosis

References
Ogawa W and Kasuga M. [Mechanism of insulin action and diabetes mellitus] Seikagaku 75:1332-44 (2003)
Bevan P. Insulin signalling. J Cell Sci 114:1429-30 (2001)
Kanzaki M and Pessin JE. Insulin signaling: GLUT4 vesicles exit via the exocyst. Curr Biol 13:R574-6 (2003) doi:10.1016/S0960-9822(03)00478-0
Moodie SA et al. Identification of the APS protein as a novel insulin receptor substrate. J Biol Chem 274:11186-93 (1999) doi:10.1074/jbc.274.16.11186
Gual P et al. Positive and negative regulation of insulin signaling through IRS-1 phosphorylation. Biochimie 87:99-109 (2005) doi:10.1016/j.biochi.2004.10.019
Le Good JA et al. Protein kinase C isotypes controlled by phosphoinositide 3-kinase through the protein kinase PDK1. Science 281:2042-5 (1998) PMID:9748166
Saltiel AR and Kahn CR. Insulin signalling and the regulation of glucose and lipid metabolism. Nature 414:799-806 (2001) doi:10.1038/414799a
Inoki K et al. Dysregulation of the TSC-mTOR pathway in human disease. Nat Genet 37:19-24 (2005) doi:10.1038/ng1494
Ruggero D and Sonenberg N. The Akt of translational control. Oncogene 24:7426-34 (2005) doi:10.1038/sj.onc.1209098
Nave BT et al. Mammalian target of rapamycin is a direct target for protein kinase B: identification of a convergence point for opposing effects of insulin and amino-acid deficiency on protein translation. Biochem J 344 Pt 2:427-31 (1999) doi:10.1042/bj3440427
Pullen N et al. Phosphorylation and activation of p70s6k by PDK1. Science 279:707-10 (1998) PMID:9445476
Ogawa W et al. Role of binding proteins to IRS-1 in insulin signalling. Mol Cell Biochem 182:13-22 (1998) PMID:9609110
Ceresa BP and Pessin JE. Insulin regulation of the Ras activation/inactivation cycle. Mol Cell Biochem 182:23-9 (1998) PMID:9609111
Pollak MN et al. Insulin-like growth factors and neoplasia. Nat Rev Cancer 4:505-18 (2004) doi:10.1038/nrc1387
Datta SR et al. Akt phosphorylation of BAD couples survival signals to the cell-intrinsic death machinery. Cell 91:231-41 (1997) PMID:9346240
Ferre P and Foufelle F. SREBP-1c transcription factor and lipid homeostasis: clinical perspective. Horm Res 68:72-82 (2007) doi:10.1159/000100426
Raghow R et al. SREBPs: the crossroads of physiological and pathological lipid homeostasis. Trends Endocrinol Metab 19:65-73 (2008) doi:10.1016/j.tem.2007.10.009
Clement S et al. The lipid phosphatase SHIP2 controls insulin sensitivity. Nature 409:92-7 (2001) doi:10.1038/35051094
Backers K et al. The termination of PI3K signalling by SHIP1 and SHIP2 inositol 5-phosphatases. Adv Enzyme Regul 43:15-28 (2003) doi:10.1016/S0065-2571(02)00043-2
